One subsystem of 1965230.3 (emmamglass/ProbioticsAndWomensHealth), a genome-scale metabolic model of Saezia sanguinis: 10 reactions and 6 genes.
The model file names no subsystems; reactions are grouped by the subsystem or pathway that their identifiers have in BiGG, VMH, KEGG or MetaCyc, so a group may be only a fragment of its pathway.
Identifiers like llu:AKJ09_01258 are KEGG genes, often of other species, which seem to stand in for this genome's matching genes.

1. 4-carboxymethylenebut-2-en-4-olide lactonohydrolase, EC 3.1.1.45
   trans-4-Carboxymethylenebut-2-en-4-olide + H2O <=> Maleylacetate + H+  (cytosol)
   Genes: llu:AKJ09_01258 or rhy:RD110_01790 or dpg:DESPIGER_0862 or lgl:AO203_08880

2. 4-Carboxymethylenebut-2-en-4-olide lactonohydrolase, EC 3.1.1.45
   4-Carboxymethylenebut-2-en-4-olide + H2O <=> H+ + Maleylacetate  (cytosol)
   Genes: llu:AKJ09_01258 or rhy:RD110_01790 or dpg:DESPIGER_0862 or lgl:AO203_08880

3. 4-carboxymethylenebut-2-en-4-olide lactonohydrolase, EC 3.1.1.45
   2,5-Dichloro-carboxymethylenebut-2-en-4-olide + H2O => 2,5-Dichloro-4-oxohex-2-enedioate + H+  (cytosol)
   Genes: llu:AKJ09_01258 or rhy:RD110_01790 or dpg:DESPIGER_0862 or lgl:AO203_08880

4. 2,3,5-trichlorodienelactone lactonohydrolase, EC 3.1.1.45
   2,3,5-Trichlorodienelactone + H2O => 2,3,5-Trichloromaleylacetate + H+  (cytosol)
   Genes: llu:AKJ09_01258 or rhy:RD110_01790 or dpg:DESPIGER_0862 or lgl:AO203_08880

5. Protoanemonin lactonohydrolase, EC 3.1.1.45
   Protoanemonin + H2O <=> cis-Acetylacrylate + H+  (cytosol)
   Genes: llu:AKJ09_01258 or rhy:RD110_01790 or dpg:DESPIGER_0862 or lgl:AO203_08880

6. 1,3,4,6-Tetrachloro-1,4-cyclohexadiene chlorohydrolase, EC 3.8.1.5
   1,3,4,6-Tetrachloro-1,4-cyclohexadiene + H2O <=> H+ + Cl- + 2,4,5-Trichloro-2,5-cyclohexadiene-1-ol  (cytosol)
   Genes: dia:Dtpsy_1592

7. LINB2-RXN, EC 3.8.1.5
   2,4,5-Trichloro-2,5-cyclohexadiene-1-ol + H2O <=> 2,5-Dichloro-2,5-cyclohexadiene-1,4-diol + H+ + Cl-  (cytosol)
   Genes: dia:Dtpsy_1592

8. beta-hexachlorocyclohexane halidohydrolase, EC 3.8.1.5
   beta-BHC + H2O <=> beta-2,3,4,5,6-Pentachlorocyclohexanol + H+ + Cl-  (cytosol)
   Genes: dia:Dtpsy_1592

9. beta-2,3,4,5,6-Pentachlorocyclohexanol halidohydrolase, EC 3.8.1.5
   H2O + beta-2,3,4,5,6-Pentachlorocyclohexanol <=> beta-2,3,5,6-Tetrachloro-1,4-cyclohexanediol + H+ + Cl-  (cytosol)
   Genes: dia:Dtpsy_1592

10. Chloroacetic acid halidohydrolase, EC 3.8.1.2, 3.8.1.3
   Chloroacetic acid + H2O <=> H+ + Cl- + Glycolate  (cytosol)
   Genes: lri:NCTC12151_01814

Subsystem: Chlorocyclohexane and chlorobenzene degradation